Organism: Rattus norvegicus (translated from human by orthology)
Evidence: text mining, prediction, high-throughput screens or automatic expansion of pathway diagrams; not curated as such by hand

Text-mined or predicted regulation:
Phosphorylation at Thr180 by Taok1 [REACH; PMID 29673168]; Strip1 [REACH; PMID 29063833]; Rassf1 [REACH; PMID 29063833]; Sav1 [REACH; PMID 29063833]; Prkca [KEA; PMID 17570479]

Target: Stk3
Identifier: O54748
Protein name: Serine/threonine-protein kinase 3